Organism: Flavobacterium magnum. Proteins placed by automatic annotation (unreviewed entries).

Sub-pathway: 2-amino-4-hydroxy-6-hydroxymethyl-7,8-dihydropteridine diphosphate from 7,8-dihydroneopterin triphosphate
Step 3 of 4: dihydroneopterin aldolase (EC 4.1.2.25). Genes: folB (HYN48_03780, A0A2S0RDE4)
  7,8-dihydroneopterin = 6-hydroxymethyl-7,8-dihydropterin + glycolaldehyde [RHEA:10540]

Sub-pathway: 7,8-dihydrofolate from 2-amino-4-hydroxy-6-hydroxymethyl-7,8-dihydropteridine diphosphate and 4-aminobenzoate
Step 1 of 2: dihydropteroate synthase (EC 2.5.1.15). Genes: folP (HYN48_09815, A0A2S0RGD8)
  (7,8-dihydropterin-6-yl)methyl diphosphate + 4-aminobenzoate = 7,8-dihydropteroate + diphosphate [RHEA:19949]

Sub-pathway: 5,6,7,8-tetrahydrofolate from 7,8-dihydrofolate
Step 1 of 1: dihydrofolate reductase (EC 1.5.1.3). Genes: HYN48_05725 (A0A2S0RFY1)
  (6S)-5,6,7,8-tetrahydrofolate + NADP(+) = 7,8-dihydrofolate + NADPH + H(+) [RHEA:15009]

Not placed at a step:
Other members. Genes: folK (HYN48_01700, A0A2S0RCB6)

Pathway: tetrahydrofolate biosynthesis (cofactor biosynthesis) in Flavobacterium magnum.
